Organism: Epilithonimonas xixisoli. Proteins placed by automatic annotation (unreviewed entries).

Sub-pathway: 2-dehydro-3-deoxy-D-gluconate from pectin
Step 1 of 5: pectinesterase (EC 3.1.1.11). Genes: B0I22_3329 (A0A4R8I5I7), B0I22_3337 (A0A4V3H2E7)
  [(1->4)-alpha-D-galacturonosyl methyl ester](n) + n H2O = [(1->4)-alpha-D-galacturonosyl](n) + n methanol + n H(+) [RHEA:22380]
Step 4 of 5: 5-dehydro-4-deoxy-D-glucuronate isomerase (EC 5.3.1.17). Genes: kduI (B0I22_3325, A0A4R8I654)
  5-dehydro-4-deoxy-D-glucuronate = 3-deoxy-D-glycero-2,5-hexodiulosonate [RHEA:23896]

Pathway: pectin degradation (glycan metabolism) in Epilithonimonas xixisoli.
